A KEGG organism pathway
Organism: Pseudomonas sediminis (Prokaryotes > Bacteria > other Gammaproteobacteria > Pseudomonas)
Projected from a reference pathway through KEGG orthologs, so not all of it need apply to this organism.

## Reaction sequence 1
(1) L-Arginine => N2-Succinyl-L-arginine. Succinyl-CoA + L-Arginine <=> CoA + N2-Succinyl-L-arginine (R00832, EC 2.3.1.109). Catalysed by arginine N-succinyltransferase: astA (HNQ25_16020), aruF (HNQ25_16025).
(2) N2-Succinyl-L-arginine => N2-Succinyl-L-ornithine. N2-Succinyl-L-arginine + 2 H2O <=> N2-Succinyl-L-ornithine + CO2 + 2 Ammonia (R04189, EC 3.5.3.23). Catalysed by succinylarginine dihydrolase: astB (HNQ25_16010).
(3) N2-Succinyl-L-ornithine => N-Succinyl-L-glutamate 5-semialdehyde. N2-Succinyl-L-ornithine + 2-Oxoglutarate <=> N-Succinyl-L-glutamate 5-semialdehyde + L-Glutamate (R04217, EC 2.6.1.81). Catalysed by succinylornithine aminotransferase: HNQ25_16030.
(4) N-Succinyl-L-glutamate 5-semialdehyde => N-Succinyl-L-glutamate. N-Succinyl-L-glutamate 5-semialdehyde + NAD+ + H2O <=> N-Succinyl-L-glutamate + NADH + H+ (R05049, EC 1.2.1.71). Catalysed by succinylglutamic semialdehyde dehydrogenase: astD (HNQ25_16015).
(5) N-Succinyl-L-glutamate => L-Glutamate. N-Succinyl-L-glutamate + H2O <=> L-Glutamate + Succinate (R00411, EC 3.5.1.96). Catalysed by succinylglutamate desuccinylase: astE (HNQ25_16000).

## Reaction sequence 2
(1) L-Glutamate => L-Glutamyl 5-phosphate. ATP + L-Glutamate <=> ADP + L-Glutamyl 5-phosphate (R00239, EC 2.7.2.11). Catalysed by glutamate 5-kinase: HNQ25_06325.
(2) L-Glutamyl 5-phosphate => L-Glutamate 5-semialdehyde. L-Glutamate 5-semialdehyde + Orthophosphate + NADP+ <=> L-Glutamyl 5-phosphate + NADPH + H+ (R03313, EC 1.2.1.41). Catalysed by glutamate-5-semialdehyde dehydrogenase: HNQ25_05610.
(3) L-Glutamate 5-semialdehyde <=> (S)-1-Pyrroline-5-carboxylate. L-Glutamate 5-semialdehyde <=> (S)-1-Pyrroline-5-carboxylate + H2O (R03314). Non-enzymatic.
(4) (S)-1-Pyrroline-5-carboxylate <=> L-Proline. L-Proline + NADP+ <=> (S)-1-Pyrroline-5-carboxylate + NADPH + H+ (R01251, EC 1.5.1.2). Catalysed by pyrroline-5-carboxylate reductase: HNQ25_03905.

## Reaction sequence 3
(1) L-Proline => (S)-1-Pyrroline-5-carboxylate. L-Proline + Quinone <=> (S)-1-Pyrroline-5-carboxylate + Hydroquinone (R01253, EC 1.5.5.2). Catalysed by RHH-type transcriptional regulator, proline utilization regulon repressor / proline dehydrogenase / delta 1-pyrroline-5-carboxylate dehydrogenase: putA (HNQ25_18935).
(2) (S)-1-Pyrroline-5-carboxylate <=> L-Glutamate 5-semialdehyde. L-Glutamate 5-semialdehyde <=> (S)-1-Pyrroline-5-carboxylate + H2O (R03314). Non-enzymatic.
(3) L-Glutamate 5-semialdehyde => L-Glutamate. L-Glutamate 5-semialdehyde + NADP+ + H2O <=> L-Glutamate + NADPH + H+ (R13148, EC 1.2.1.88). Catalysed by RHH-type transcriptional regulator, proline utilization regulon repressor / proline dehydrogenase / delta 1-pyrroline-5-carboxylate dehydrogenase: putA.

## Reaction sequence 4 (genes listed for only part of it)
(1) L-Arginine => Agmatine. L-Arginine <=> Agmatine + CO2 (R00566, EC 4.1.1.19). Catalysed by arginine decarboxylase: HNQ25_12045; arginine decarboxylase: speA (HNQ25_20640).
(2) Agmatine => Putrescine. Agmatine + H2O <=> Putrescine + Urea (R01157, EC 3.5.3.11). Catalysed by agmatinase: speB (HNQ25_04340).
(3) New starting compound: S-Adenosyl-L-methionine => S-Adenosylmethioninamine. Reaction R00178. No gene is listed for this step.
(4) S-Adenosylmethioninamine + Putrescine => Spermidine. Reaction R01920. No gene is listed for this step.

## Further reactions
* N4-Acetylaminobutanal => 4-Acetamidobutanoate. N4-Acetylaminobutanal + NAD+ + H2O <=> 4-Acetamidobutanoate + NADH + H+ (R05050, EC 1.2.1.3). Catalysed by aldehyde dehydrogenase (NAD+): HNQ25_03085, HNQ25_11290.
* gamma-L-Glutamylputrescine => gamma-Glutamyl-gamma-aminobutyraldehyde. gamma-L-Glutamylputrescine + H2O + Oxygen <=> gamma-Glutamyl-gamma-aminobutyraldehyde + Ammonia + Hydrogen peroxide (R07415, EC 1.4.3.-). Catalysed by gamma-glutamylputrescine oxidase: HNQ25_00130, HNQ25_02795, HNQ25_11515, HNQ25_14320.
* (S)-1-Pyrroline-5-carboxylate <=> L-Proline. L-Proline + NAD+ <=> (S)-1-Pyrroline-5-carboxylate + NADH + H+ (R01248, EC 1.5.1.2). Catalysed by pyrroline-5-carboxylate reductase: HNQ25_03905.
* L-Ornithine => Putrescine. L-Ornithine <=> Putrescine + CO2 (R00670, EC 4.1.1.17). Catalysed by ornithine decarboxylase: HNQ25_20180.
* 4-Guanidinobutanamide => 4-Guanidinobutanoate. 4-Guanidinobutanamide + H2O <=> 4-Guanidinobutanoate + Ammonia (R03180, EC 3.5.1.4). Catalysed by amidase: HNQ25_16115, HNQ25_20205.
* 4-Guanidinobutanoate <=> 4-Aminobutanoate. 4-Guanidinobutanoate + H2O <=> 4-Aminobutanoate + Urea (R01990, EC 3.5.3.7). Catalysed by guanidinobutyrase: speB (HNQ25_15305).
* 4-Guanidinobutanal => 4-Guanidinobutanoate. 4-Guanidinobutanal + NAD+ + H2O <=> 4-Guanidinobutanoate + NADH + H+ (R03177, EC 1.2.1.54). Catalysed by 4-guanidinobutyraldehyde dehydrogenase / NAD-dependent aldehyde dehydrogenase: HNQ25_00150.
* Agmatine => N-Carbamoylputrescine. Agmatine + H2O <=> N-Carbamoylputrescine + Ammonia (R01416, EC 3.5.3.12). Catalysed by agmatine deiminase: aguA (HNQ25_16665), aguA (HNQ25_22685).
* N-Carbamoylputrescine => Putrescine. N-Carbamoylputrescine + H2O <=> Putrescine + CO2 + Ammonia (R01152, EC 3.5.1.53). Catalysed by N-carbamoylputrescine amidase: aguB (HNQ25_22680).
* 4-Aminobutyraldehyde => 4-Aminobutanoate. 4-Aminobutyraldehyde + NADP+ + H2O <=> 4-Aminobutanoate + NADPH + H+ (R01986, EC 1.2.1.3). Catalysed by aldehyde dehydrogenase (NAD+): HNQ25_03085, HNQ25_11290.
* 4-Aminobutyraldehyde => 4-Aminobutanoate. 4-Aminobutyraldehyde + NAD+ + H2O <=> 4-Aminobutanoate + NADH + H+ (R02549, EC 1.2.1.3, 1.2.1.-). Catalysed by aldehyde dehydrogenase (NAD+): HNQ25_03085, HNQ25_11290; 4-guanidinobutyraldehyde dehydrogenase / NAD-dependent aldehyde dehydrogenase: HNQ25_00150.
* Putrescine => 4-Aminobutyraldehyde. Putrescine + Pyruvate <=> 4-Aminobutyraldehyde + L-Alanine (R08714, EC 2.6.1.113). Catalysed by putrescine---pyruvate transaminase: HNQ25_14305, HNQ25_22655.
* Carboxyspermidine => Spermidine. Carboxyspermidine <=> Spermidine + CO2 (R09081, EC 4.1.1.96). Catalysed by carboxynorspermidine decarboxylase: HNQ25_06965.
* Creatinine => N-Methylhydantoin. Creatinine + H2O <=> N-Methylhydantoin + Ammonia (R02922, EC 3.5.4.21). Catalysed by cytosine/creatinine deaminase: HNQ25_05275, codA (HNQ25_16960).
* L-Glutamate 5-semialdehyde => L-Glutamate. L-Glutamate 5-semialdehyde + NAD+ + H2O <=> L-Glutamate + NADH + H+ (R00245, EC 1.2.1.88). Catalysed by RHH-type transcriptional regulator, proline utilization regulon repressor / proline dehydrogenase / delta 1-pyrroline-5-carboxylate dehydrogenase: putA.
* (S)-1-Pyrroline-5-carboxylate => L-Glutamate. (S)-1-Pyrroline-5-carboxylate + NAD+ + 2 H2O <=> L-Glutamate + NADH + H+ (R00707, EC 1.2.1.88). Catalysed by RHH-type transcriptional regulator, proline utilization regulon repressor / proline dehydrogenase / delta 1-pyrroline-5-carboxylate dehydrogenase: putA.
* L-1-Pyrroline-3-hydroxy-5-carboxylate => Hydroxyproline. Hydroxyproline + NAD+ <=> L-1-Pyrroline-3-hydroxy-5-carboxylate + NADH + H+ (R03291, EC 1.5.1.2). Catalysed by pyrroline-5-carboxylate reductase: HNQ25_03905.
* L-1-Pyrroline-3-hydroxy-5-carboxylate => Hydroxyproline. Hydroxyproline + NADP+ <=> L-1-Pyrroline-3-hydroxy-5-carboxylate + NADPH + H+ (R03293, EC 1.5.1.2). Catalysed by pyrroline-5-carboxylate reductase: HNQ25_03905.
* L-4-Hydroxyglutamate semialdehyde => L-erythro-4-Hydroxyglutamate. L-erythro-4-Hydroxyglutamate + NADH + H+ <=> L-4-Hydroxyglutamate semialdehyde + NAD+ + H2O (R05051, EC 1.2.1.88). Catalysed by RHH-type transcriptional regulator, proline utilization regulon repressor / proline dehydrogenase / delta 1-pyrroline-5-carboxylate dehydrogenase: putA.
* L-erythro-4-Hydroxyglutamate => (4R)-4-Hydroxy-2-oxoglutarate. L-erythro-4-Hydroxyglutamate + 2-Oxoglutarate <=> (4R)-4-Hydroxy-2-oxoglutarate + L-Glutamate (R05052, EC 2.6.1.1). Catalysed by aspartate aminotransferase: HNQ25_09045.
* L-1-Pyrroline-3-hydroxy-5-carboxylate => L-erythro-4-Hydroxyglutamate. L-1-Pyrroline-3-hydroxy-5-carboxylate + NAD+ + 2 H2O <=> L-erythro-4-Hydroxyglutamate + NADH + H+ (R04444, EC 1.2.1.88). Catalysed by RHH-type transcriptional regulator, proline utilization regulon repressor / proline dehydrogenase / delta 1-pyrroline-5-carboxylate dehydrogenase: putA.
* L-1-Pyrroline-3-hydroxy-5-carboxylate => L-erythro-4-Hydroxyglutamate. L-1-Pyrroline-3-hydroxy-5-carboxylate + NADP+ + 2 H2O <=> L-erythro-4-Hydroxyglutamate + NADPH + H+ (R04445, EC 1.2.1.88). Catalysed by RHH-type transcriptional regulator, proline utilization regulon repressor / proline dehydrogenase / delta 1-pyrroline-5-carboxylate dehydrogenase: putA.
* Peptide => L-Proline. Peptide + H2O <=> L-Proline + Peptide (R00135, EC 3.4.11.5). Catalysed by proline iminopeptidase: pip (HNQ25_21955).
* Carboxynorspermidine => Norspermidine. Carboxynorspermidine <=> Norspermidine + CO2 (R09082, EC 4.1.1.96). Catalysed by carboxynorspermidine decarboxylase: HNQ25_06965.

This pathway is Arginine and proline metabolism - Pseudomonas sediminis.
KEGG pathway psej00330
Class: Metabolism > Amino acid metabolism

## Modules complete in this genome
* Proline biosynthesis, glutamate => proline (M00015)
* Arginine succinyltransferase pathway, arginine => glutamate (M00879)
* Proline degradation, proline => glutamate (M00970)
